EMBL GEMs Enterovibrio coralii CAIM 912: Anaplerotic Reactions
Organism: Enterovibrio coralii CAIM 912
5 reactions and 6 genes.
The model file names no subsystems; reactions are grouped by the subsystem or pathway that their identifiers have in BiGG, VMH, KEGG or MetaCyc, so a group may be only a fragment of its pathway.

reaction | equation | compartment | EC | gene rule | PMID
Isocitrate lyase | Isocitrate -> Glyoxylate + Succinate | cytosol | 4.1.3.1 | WP_067420007.1 | -
Malate synthase | Acetyl-CoA + Glyoxylate + H2O -> CoA + H+ + L-Malate | cytosol | 2.3.3.9 | WP_067420006.1 | -
Malic enzyme (NAD) | L-Malate + NAD+ -> CO2 + NADH + Pyruvate | cytosol | 1.1.1.39 | WP_067412783.1 | -
Inorganic diphosphatase | H2O + Diphosphate -> H+ + 2 Phosphate | cytosol | 3.6.1.1 | WP_067415400.1 or WP_067417076.1 | -
Phosphoenolpyruvate carboxykinase | ATP + Oxaloacetate -> ADP + CO2 + Phosphoenolpyruvate | cytosol | 4.1.1.49 | WP_067413366.1 | -

Genes: WP_067420007.1, WP_067420006.1, WP_067412783.1, WP_067415400.1, WP_067417076.1, WP_067413366.1